Organism: Physcomitrium patens
Source: MapMan bin assignment (PLAZA 5.0)

Mannan synthase activities (15):
LOC112273888, LOC112275135, LOC112277318, LOC112282810, LOC112283650, LOC112284111, LOC112290961, LOC112291355, LOC112291472, LOC112294283, LOC112294312, LOC112294313, LOC112294395, LOC112295593, Pp3c6_4060

Mannan accessory protein (2):
LOC112285783, LOC112276643

MapMan bin: Cell wall organisation > hemicellulose > heteromannan > biosynthesis
Identifier: 21.2.3.1
Parent bin: Cell wall organisation > hemicellulose > heteromannan
Child terms with annotated genes: Cell wall organisation > hemicellulose > heteromannan > biosynthesis > mannan synthase activities (15); Cell wall organisation > hemicellulose > heteromannan > biosynthesis > mannan biosynthesis accessory protein (2)
